MapMan bin: Secondary metabolism > terpenoids > isoprenyl diphosphate biosynthesis > farnesyl diphosphate synthase
Species: Zoysia japonica ssp. nagirizaki
Database: MapMan bin assignment (PLAZA 5.0)
Identifier: 9.1.3.2
Parent bin: Secondary metabolism > terpenoids > isoprenyl diphosphate biosynthesis

Genes assigned to this bin (2):
- Zjn_sc00027.1.g03010.1.am.mkhc
- Zjn_sc00029.1.g03600.1.sm.mkhc
